EMBL GEMs Clostridium estertheticum subsp estertheticum DSM 8809: Glycine and Serine Metabolism
Organism: Clostridium estertheticum subsp estertheticum DSM 8809
6 reactions and 13 genes.
The model file names no subsystems; reactions are grouped by the subsystem or pathway that their identifiers have in BiGG, VMH, KEGG or MetaCyc, so a group may be only a fragment of its pathway.

1. Phosphoglycerate dehydrogenase, EC 1.1.1.95
   3-Phospho-D-glycerate + NAD+ → 3-Phosphohydroxypyruvate + H+ + NADH  (cytosol)
   Genes: LL032_RS08195 or LL032_RS13700 or LL032_RS08995

2. Phosphoserine transaminase, EC 2.6.1.52
   3-Phosphohydroxypyruvate + L-Glutamate → 2-Oxoglutarate + O-Phospho-L-serine  (cytosol)
   Genes: LL032_RS08200

3. Phosphoserine phosphatase (L-serine), EC 3.1.3.3
   H2O + O-Phospho-L-serine → Phosphate + L-Serine  (cytosol)
   Genes: LL032_RS20510 or LL032_RS16255 or LL032_RS12760

4. Glycine hydroxymethyltransferase, reversible, EC 2.1.2.1
   L-Serine + 5,6,7,8-Tetrahydrofolate ⇌ Glycine + H2O + 5,10-Methylenetetrahydrofolate  (cytosol)
   Genes: WP_071612971.1

5. Glycine C-acetyltransferase, EC 2.3.1.37
   Acetyl-CoA + Glycine ⇌ L-2-Amino-3-oxobutanoate + CoA  (cytosol)
   Genes: bioF

6. L-serine deaminase, EC 4.3.1.19
   L-Serine → Ammonium + Pyruvate  (cytosol)
   Genes: LL032_RS04175 or ilvA or (WP_071614391.1 and sdaAB)